Receptor: cyth1
Organism: Xenopus tropicalis

Ligands in cell-cell communication lists:
- mhc1-uaa: listed by ConnectomeDB2025; inferred from the human pair; PMID 19858347